Malonyl-CoA biosynthesis in Paenibacillus catalpae

Class: Lipid metabolism. Proteins placed by automatic annotation (unreviewed entries).

Sub-pathway: malonyl-CoA from acetyl-CoA
Step 1 of 1: biotin carboxylase (EC 6.3.4.14). Genes: SAMN05216378_4771 (A0A1I2FAD3)
  N(6)-biotinyl-L-lysyl-[protein] + hydrogencarbonate + ATP = N(6)-carboxybiotinyl-L-lysyl-[protein] + ADP + phosphate + H(+) [RHEA:13501]
Step 1 of 1: acetyl-CoA carboxytransferase (EC 2.1.3.15). Genes: accD (SAMN05216378_2807, A0A1I1YTS5), accA (SAMN05216378_2808, A0A1I1YTT3)
  N(6)-carboxybiotinyl-L-lysyl-[protein] + acetyl-CoA = N(6)-biotinyl-L-lysyl-[protein] + malonyl-CoA [RHEA:54728]
